Purine biosynthesis in Cryobacterium arcticum PAMC 27867

Genome GCF_001679725.1 (Actinomycetota); 17 of 20 orthologous groups present.

- PurF, Glutamine phosphoribosylpyrophosphate amidotransferase (COG0034; EC 2.4.2.14): PA27867_RS16155 (WP_084021240.1, 529 aa)
- PurD, Phosphoribosylamine-glycine ligase (COG0151; EC 6.3.4.13): PA27867_RS16215 (WP_066598091.1, 422 aa)
- PurN, Folate-dependent phosphoribosylglycinamide formyltransferase (COG0299; EC 2.1.2.2): PA27867_RS14500 (WP_066600020.1, 197 aa)
- PurU, Formyltetrahydrofolate hydrolase (COG0788; EC 3.5.1.10): PA27867_RS14425 (WP_066597457.1, 290 aa)
- PurL1, Phosphoribosylformylglycinamidine (FGAM) synthase, synthetase domain (COG0046; EC 6.3.5.3): PA27867_RS16300 (WP_084021449.1, 787 aa)
- PurL2, Phosphoribosylformylglycinamidine (FGAM) synthase, glutamine amidotransferase domain (COG0047; EC 6.3.5.3): PA27867_RS16255 (WP_066598103.1, 232 aa)
- PurS, Phosphoribosylformylglycinamidine (FGAM) synthase, PurS subunit (COG1828; EC 6.3.5.3): PA27867_RS16250 (WP_066598101.1, 89 aa)
- PurM, Phosphoribosylaminoimidazole (AIR) synthetase (COG0150; EC 6.3.3.1): PA27867_RS16150 (WP_066598070.1, 367 aa)
- PurK, Phosphoribosylaminoimidazole carboxylase (NCAIR synthetase) (COG0026; EC 6.3.4.18): PA27867_RS03125 (WP_084020618.1, 388 aa)
- PurE, Phosphoribosylcarboxyaminoimidazole (NCAIR) mutase (COG0041; EC 5.4.99.18): PA27867_RS03130 (WP_066598925.1, 155 aa)
- PurC, Phosphoribosylaminoimidazole-succinocarboxamide (SAICAR) synthase (COG0152; EC 6.3.2.6): PA27867_RS16220 (WP_066598092.1, 299 aa)
- PurB, Adenylosuccinate lyase (COG0015; EC 4.3.2.2): PA27867_RS19080 (WP_066598635.1, 460 aa)
- PurH, Phosphoribosylaminoimidazolecarboxamide formyltransferase (AICAR transformylase) (COG0138; EC 2.1.2.3): PA27867_RS14495 (WP_066597480.1, 559 aa)
- PurA, Adenylosuccinate synthase (COG0104; EC 6.3.4.4): PA27867_RS16335 (WP_066598134.1, 428 aa)
- GuaB, IMP dehydrogenase/GMP reductase (COG0516; EC 1.1.1.205): PA27867_RS03540 (WP_066593262.1, 479 aa), PA27867_RS14605 (WP_066597519.1, 369 aa), PA27867_RS14610 (WP_066597521.1, 500 aa)
- GuaA1, GMP synthase, glutamine amidotransferase domain (COG0518; EC 6.3.5.2): PA27867_RS01140 (WP_066592022.1, 249 aa), PA27867_RS07060 (WP_066594782.1, 244 aa), PA27867_RS14570 (WP_257783621.1, 558 aa)
- GuaA2, GMP synthase, PP-ATPase domain/subunit (COG0519; EC 6.3.5.2): PA27867_RS14570 (WP_257783621.1, 558 aa)
Not found in this genome: PurT (COG0027), PurP (COG1759), PurO (COG3363)
